Phosphatidylinositol phosphate biosynthesis in Crossiella cryophila

Class: Phospholipid metabolism. Proteins placed by automatic annotation (unreviewed entries).

Member. Genes: HNR67_007108 (A0A7W7FXC6)
  a CDP-1,2-diacyl-sn-glycerol + 1D-myo-inositol 3-phosphate = a 1,2-diacyl-sn-glycero-3-phospho-(1D-myo-inositol-3-phosphate) + CMP + H(+) [RHEA:60504]
  1,2-di-(9Z-octadecenoyl)-sn-glycero-3-cytidine-5'-diphosphate + 1D-myo-inositol 3-phosphate = 1,2-di-(9Z-octadecenoyl)-sn-glycero-3-phospho-(1D-myo-inositol-3-phosphate) + CMP + H(+) [RHEA:61216]
